Organism: Chitinivibrio alkaliphilus ACht1. Proteins placed by automatic annotation (unreviewed entries).

Sub-pathway: sirohydrochlorin from precorrin-2
Step 1 of 1: precorrin-2 dehydrogenase (EC 1.3.1.76). Genes: CALK_0495 (U7DBP3)
  precorrin-2 + NAD(+) = sirohydrochlorin + NADH + 2 H(+) [RHEA:15613]

Pathway: siroheme biosynthesis (porphyrin-containing compound metabolism) in Chitinivibrio alkaliphilus ACht1.
